O-Antigen nucleotide sugar biosynthesis - Rivularia sp. PCC 7116
KEGG pathway riv00541
Organism: Rivularia sp. PCC 7116 (Prokaryotes > Bacteria > Cyanobacteriota > Rivularia)
Projected from a reference pathway through KEGG orthologs, so not all of it need apply to this organism.
Class: Metabolism > Glycan biosynthesis and metabolism

## dTDP-L-Rha biosynthesis, Glc-1P => dTDP-L-Rha (module M00793, complete in this genome)
Step 1: D-Glucose 1-phosphate => dTDP-glucose. dTTP + D-Glucose 1-phosphate <=> Diphosphate + dTDP-glucose (R02328, EC 2.7.7.24). Catalysed by glucose-1-phosphate thymidylyltransferase: Riv7116_5923.
Step 2: dTDP-glucose => dTDP-4-oxo-6-deoxy-D-glucose. dTDP-glucose <=> dTDP-4-oxo-6-deoxy-D-glucose + H2O (R06513, EC 4.2.1.46). Catalysed by dTDP-glucose 4,6-dehydratase: Riv7116_6066.
Step 3: dTDP-4-oxo-6-deoxy-D-glucose <=> dTDP-4-dehydro-beta-L-rhamnose (R06514, EC 5.1.3.13). Catalysed by dTDP-4-dehydrorhamnose 3,5-epimerase: Riv7116_4244, Riv7116_5920.
Step 4: dTDP-4-dehydro-beta-L-rhamnose => dTDP-L-rhamnose. dTDP-L-rhamnose + NADP+ <=> dTDP-4-dehydro-beta-L-rhamnose + NADPH + H+ (R02777, EC 1.1.1.133). Catalysed by dTDP-4-dehydrorhamnose reductase: Riv7116_3427, Riv7116_5922.

## GDP-L-Fuc biosynthesis, GDP-Man => GDP-L-Fuc (module M01016, complete in this genome)
Step 1: GDP-mannose => GDP-4-dehydro-6-deoxy-D-mannose. GDP-mannose <=> GDP-4-dehydro-6-deoxy-D-mannose + H2O (R00888, EC 4.2.1.47). Catalysed by GDPmannose 4,6-dehydratase: Riv7116_1123, Riv7116_5907, Riv7116_5913.
Step 2: GDP-4-dehydro-6-deoxy-D-mannose => GDP-L-fucose. GDP-L-fucose + NADP+ <=> GDP-4-dehydro-6-deoxy-D-mannose + NADPH + H+ (R05692, EC 1.1.1.271). Catalysed by GDP-L-fucose synthase: Riv7116_1124.

## Further reactions
- UDP-glucose => UDP-glucuronate. UDP-glucose + H2O + 2 NAD+ <=> UDP-glucuronate + 2 NADH + 2 H+ (R00286, EC 1.1.1.22). Catalysed by UDPglucose 6-dehydrogenase: Riv7116_2565.
- D-Glucose 1-phosphate <=> CDP-glucose. CTP + D-Glucose 1-phosphate <=> Diphosphate + CDP-glucose (R00956, EC 2.7.7.33). Catalysed by glucose-1-phosphate cytidylyltransferase: Riv7116_0370, Riv7116_4248.
- UDP-N-acetyl-alpha-D-glucosamine <=> UDP-N-acetyl-D-mannosamine (R00420, EC 5.1.3.14). Catalysed by UDP-N-acetylglucosamine 2-epimerase (non-hydrolysing): Riv7116_1315.
- D-Mannose 1-phosphate <=> GDP-mannose. GTP + D-Mannose 1-phosphate <=> Diphosphate + GDP-mannose (R00885, EC 2.7.7.13). Catalysed by mannose-1-phosphate guanylyltransferase: Riv7116_0927; mannose-1-phosphate guanylyltransferase: Riv7116_2130; mannose-1-phosphate guanylyltransferase / phosphomannomutase: Riv7116_2375.
- D-Glucose 1-phosphate <=> UDP-glucose. UTP + D-Glucose 1-phosphate <=> Diphosphate + UDP-glucose (R00289, EC 2.7.7.9). Catalysed by UTP--glucose-1-phosphate uridylyltransferase: Riv7116_4569; UTP---glucose-1-phosphate uridylyltransferase: Riv7116_0927.
- N-Acetyl-alpha-D-glucosamine 1-phosphate => UDP-N-acetyl-alpha-D-glucosamine. UTP + N-Acetyl-alpha-D-glucosamine 1-phosphate <=> Diphosphate + UDP-N-acetyl-alpha-D-glucosamine (R00416, EC 2.7.7.23). Catalysed by bifunctional UDP-N-acetylglucosamine pyrophosphorylase / glucosamine-1-phosphate N-acetyltransferase: Riv7116_0534.

## Modules complete in this genome
- dTDP-L-Rha biosynthesis, Glc-1P => dTDP-L-Rha (M00793)
- GDP-L-Fuc biosynthesis, GDP-Man => GDP-L-Fuc (M01016)
